Organism: Luteibacter anthropi. Proteins placed by automatic annotation (unreviewed entries).

Member: alpha,alpha-trehalose-phosphate synthase (UDP-forming) (EC 2.4.1.15). Genes: otsA (HBF25_08350, A0A7X5ZI05)
  D-glucose 6-phosphate + UDP-alpha-D-glucose = alpha,alpha-trehalose 6-phosphate + UDP + H(+) [RHEA:18889]
Member: trehalose-phosphatase (EC 3.1.3.12). Genes: otsB (HBF25_08355, A0A7X5ZI39)
  alpha,alpha-trehalose 6-phosphate + H2O = alpha,alpha-trehalose + phosphate [RHEA:23420]
Other members. Genes: treZ (HBF25_11675, A0A7X5UAT2)

Pathway: trehalose biosynthesis (glycan biosynthesis) in Luteibacter anthropi.
